MapMan bin: Redox homeostasis > ascorbate-based redox regulation > ascorbate metabolism > ascorbate transporter
Species: Vanilla planifolia
Database: MapMan bin assignment (PLAZA 5.0)
Identifier: 10.5.6.3
Parent bin: Redox homeostasis > ascorbate-based redox regulation > ascorbate metabolism

Genes assigned to this bin (1):
- HPP92_014725
